IMP biosynthesis via de novo pathway in Sporothrix schenckii ATCC 58251

Class: Purine metabolism. Proteins placed by automatic annotation (unreviewed entries).

Sub-pathway: IMP from 5-formamido-1-(5-phospho-D-ribosyl)imidazole-4-carboxamide
Step 1 of 1: IMP cyclohydrolase (EC 3.5.4.10); phosphoribosylaminoimidazolecarboxamide formyltransferase (EC 2.1.2.3). Genes: HMPREF1624_01372 (U7Q788)
  IMP + H2O = 5-formamido-1-(5-phospho-D-ribosyl)imidazole-4-carboxamide [RHEA:18445]
  (6R)-10-formyltetrahydrofolate + 5-amino-1-(5-phospho-beta-D-ribosyl)imidazole-4-carboxamide = 5-formamido-1-(5-phospho-D-ribosyl)imidazole-4-carboxamide + (6S)-5,6,7,8-tetrahydrofolate [RHEA:22192]

Sub-pathway: N(1)-(5-phospho-D-ribosyl)glycinamide from 5-phospho-alpha-D-ribose 1-diphosphate
Step 1 of 2: amidophosphoribosyltransferase (EC 2.4.2.14). Genes: HMPREF1624_03291 (U7PWH9)
  5-phospho-beta-D-ribosylamine + L-glutamate + diphosphate = 5-phospho-alpha-D-ribose 1-diphosphate + L-glutamine + H2O [RHEA:14905]

Sub-pathway: N(2)-formyl-N(1)-(5-phospho-D-ribosyl)glycinamide from N(1)-(5-phospho-D-ribosyl)glycinamide (10-formyl THF route)
Step 1 of 1: phosphoribosylglycinamide formyltransferase 1 (EC 2.1.2.2). Genes: HMPREF1624_03012 (U7PVM7)
  N(1)-(5-phospho-beta-D-ribosyl)glycinamide + (6R)-10-formyltetrahydrofolate = N(2)-formyl-N(1)-(5-phospho-beta-D-ribosyl)glycinamide + (6S)-5,6,7,8-tetrahydrofolate + H(+) [RHEA:15053]

Sub-pathway: 5-amino-1-(5-phospho-D-ribosyl)imidazole from N(2)-formyl-N(1)-(5-phospho-D-ribosyl)glycinamide
Step 1 of 2: phosphoribosylformylglycinamidine synthase (EC 6.3.5.3). Genes: HMPREF1624_00399 (U7Q4J8)
  N(2)-formyl-N(1)-(5-phospho-beta-D-ribosyl)glycinamide + L-glutamine + ATP + H2O = 2-formamido-N(1)-(5-O-phospho-beta-D-ribosyl)acetamidine + L-glutamate + ADP + phosphate + H(+) [RHEA:17129]
Step 2 of 2: phosphoribosylformylglycinamidine cyclo-ligase (EC 6.3.3.1); phosphoribosylamine--glycine ligase (EC 6.3.4.13). Genes: HMPREF1624_06476 (U7PQC9)
  2-formamido-N(1)-(5-O-phospho-beta-D-ribosyl)acetamidine + ATP = 5-amino-1-(5-phospho-beta-D-ribosyl)imidazole + ADP + phosphate + H(+) [RHEA:23032]
  5-phospho-beta-D-ribosylamine + glycine + ATP = N(1)-(5-phospho-beta-D-ribosyl)glycinamide + ADP + phosphate + H(+) [RHEA:17453]

Sub-pathway: 5-amino-1-(5-phospho-D-ribosyl)imidazole-4-carboxylate from 5-amino-1-(5-phospho-D-ribosyl)imidazole (carboxylase route)
Step 1 of 1: phosphoribosylaminoimidazole carboxylase (EC 4.1.1.21). Genes: HMPREF1624_02196 (U7Q2N7)
  5-amino-1-(5-phospho-D-ribosyl)imidazole-4-carboxylate + H(+) = 5-amino-1-(5-phospho-beta-D-ribosyl)imidazole + CO2 [RHEA:10792]

Sub-pathway: 5-amino-1-(5-phospho-D-ribosyl)imidazole-4-carboxamide from 5-amino-1-(5-phospho-D-ribosyl)imidazole-4-carboxylate
Step 2 of 2: adenylosuccinate lyase (EC 4.3.2.2). Genes: HMPREF1624_02355 (U7Q323)
  (2S)-2-[5-amino-1-(5-phospho-beta-D-ribosyl)imidazole-4-carboxamido]succinate = 5-amino-1-(5-phospho-beta-D-ribosyl)imidazole-4-carboxamide + fumarate [RHEA:23920]
  N(6)-(1,2-dicarboxyethyl)-AMP = fumarate + AMP [RHEA:16853]

Not placed at a step:
Other members. Genes: HMPREF1624_04746 (U7PVC2)
